Max
Organism: Mus musculus (translated from human by orthology)
Identifier: P28574
Protein name: Protein max

Regulation collected from pathway and interaction resources:
- Csnk2a1 (Casein kinase II subunit alpha) inhibits Max [HINT, HPRD, HPRD-phos, PhosphoPoint, PhosphoSite, SIGNOR, iPTMnet, phosphoELM; PMID 1935896, 35271311, 11535131, 18452278, 18691976, 19413330, 19651622, 20068231, 8247525, 9115440, 17081983, 7735324, 8018564]
- Mapk14 (Mitogen-activated protein kinase 14) activates (majority of sources) or inhibits Max [ACSN, HPRD, HPRD-phos, KEGG, PhosphoPoint, PhosphoSite, SIGNOR, SignaLink3, Wang, iPTMnet; PMID 11274345, 12738796, 15187187, 18039929, 11535131, 18452278, 19651622, 7479834, 23331499]
- Csnk2a2 (Casein kinase II subunit alpha') acts on Max [HPRD, PhosphoPoint, PhosphoSite, phosphoELM; PMID 11535131, 17081983, 7735324, 8247525, 9115440]
- Tp53 (Cellular tumor antigen p53) acts on Max [ACSN; PMID 20066118, 20182602, 20457558, 21340684, 6396087]
- Mapk11 (Mitogen-activated protein kinase 11) activates Max [ACSN, Wang; PMID 11274345, 12738796, 15187187, 18039929]
- Mapk12 (Mitogen-activated protein kinase 12) activates Max [ACSN, Wang; PMID 11274345, 12738796, 15187187, 18039929]
- Mapk13 (Mitogen-activated protein kinase 13) activates Max [ACSN, Wang; PMID 11274345, 12738796, 15187187, 18039929]
- Smad3 (SMAD family member 3) activates Max [HPRD, Lit-BM-17, SPIKE, SignaLink3, Wang; PMID 12551947, 25241761, 16189514, 23331499]
- Spag9 (C-Jun-amino-terminal kinase-interacting protein 4) activates Max [HPRD, SPIKE, SignaLink3; PMID 12391307, 16189514, 23331499]
- Casp7 (Caspase-7) acts on Max [HPRD, HPRD-phos; PMID 11535131]
- Signalling regulators without a cited paper, each activates Max: Axin1, Fbxw7, Gsk3b, Hipk1, Huwe1, Pak1, Pin1, Pin1rt1, Ppp2ca, Ppp2r5a, Skp2, Usp28 [Wang]
- Ar (Androgen receptor) regulates transcription of Max [HTRIdb; PMID 20610535]
- Foxp3 (Forkhead box protein P3) regulates transcription of Max [HTRIdb; PMID 20554955]
- Phosphorylation at Ser2 by Csnk2a1 [HPRD, KEA, PhosphoSite, SIGNOR, phosphoELM; PMID 11535131, 18691976, 19413330, 19651622, 20068231, 8247525, 9115440, 17081983, 7735324, 8018564]; Csnk2a2 [HPRD, KEA, PhosphoSite, phosphoELM; PMID 11535131, 17081983, 7735324, 8247525, 9115440]
- Phosphorylation at Ser11 by Csnk2a1 [HPRD, KEA, PhosphoSite, SIGNOR, phosphoELM; PMID 11535131, 19413330, 19651622, 20068231, 8247525, 9115440, 17081983, 7735324, 8018564]; Csnk2a2 [HPRD, KEA, PhosphoSite, phosphoELM; PMID 11535131, 17081983, 7735324, 8247525, 9115440]
- Phosphorylation at Ser40 by Mapk14 [KEA; PMID 7479834]
- Phosphorylation at Ser49 by Mapk14 [HPRD, KEA; PMID 7479834]
- Cleavage at Asp126 by Casp7 [HPRD; PMID 11535131]
- Phosphorylation at Ser129 by Csnk2a1 [HPRD, KEA; PMID 11535131]
- Phosphorylation at Ser131 by Csnk2a1 [HPRD, KEA; PMID 11535131, 19651622]
- Phosphorylation at Ser132 by Csnk2a1 [HPRD, KEA; PMID 11535131, 18452278, 19651622]
- Phosphorylation at Ser133 by Csnk2a1 [KEA; PMID 11535131]
- Cleavage at Asp135 by Casp7 [HPRD; PMID 11535131]
- Phosphorylation at Ser135 by Mapk14 [HPRD, KEA; PMID 11535131, 18452278, 19651622, 7479834]; Csnk2a1 [HPRD, KEA; PMID 11535131, 18452278, 19651622]
- Phosphorylation at Ser138 by Csnk2a1 [HPRD, KEA; PMID 11535131]
- Phosphorylation at Ser140 by Csnk2a1 [HPRD, KEA, PhosphoSite; PMID 11535131, 19651622]
- Phosphorylation at Ser141 by Csnk2a1 [HPRD, KEA; PMID 11535131, 18452278]
- Phosphorylation at Ser142 by Csnk2a1 [HPRD, KEA; PMID 11535131]
- Phosphorylation at Ser144 by Mapk14 [HPRD, KEA, PhosphoSite; PMID 11535131, 18452278, 19651622, 7479834]; Csnk2a1 [HPRD, KEA, PhosphoSite; PMID 11535131, 18452278, 19651622]
- Binding partners, no direction known: Clip2 [SPIKE; PMID 20936779]; Cops5 [SPIKE; PMID 20936779]; L3mbtl2 [HINT, IntAct; PMID 25609649, 33961781]; Max [BioGRID, HINT, HPRD, IntAct, Lit-BM-17; PMID 9115440, 12553908, 15342239, 31260268, 36302987, 9050988, 9184233, 2006410, 17217336, 20946988, 25609649]; Msh2 [HPRD, Lit-BM-17, SPIKE; PMID 12584560, 25241761, 16189514]; Mxd1 [BioGRID, HINT, HPRD, IntAct, Lit-BM-17, Wang; PMID 8425218, 10229200, 12391307, 12553908, 17418410, 33961781, 8224841, 9528857, 11602341, 16140957, 16596619, 26186194, 27705803, 9886493]; Mycl [HINT, HPRD, SPIKE; PMID 10229200, 2006410, 16189514]; Mycn [BioGRID, HINT, HPRD, IntAct, Lit-BM-17, SPIKE; PMID 24859015, 26062444, 10229200, 10597290, 18003922, 1935896, 2006410, 23792191, 25175806, 27728805, 17289033, 18488021, 20946988, 17145710]; Plekha5 [SPIKE; PMID 20936779]; Plekhf2 [HPRD, HuRI, IntAct, SPIKE; PMID 16189514, 32296183]; Ppp1ca [Lit-BM-17, SPIKE; PMID 17274640, 17145710]; Ppp1cb [Lit-BM-17, SPIKE; PMID 17274640, 17145710]; Ppp1cc [Lit-BM-17, SPIKE; PMID 17274640, 17145710]; Smad4 [HPRD, SPIKE, Wang; PMID 12551947, 16189514]; Snip1 [HPRD, Lit-BM-17, SPIKE; PMID 17157259, 17145710]; Tfdp1 [HINT, IntAct; PMID 25609649, 33961781]; Txlng [SPIKE; PMID 20936779]